Organism: Corynebacterium uterequi. Proteins placed by automatic annotation (unreviewed entries).

Sub-pathway: L-valine from pyruvate
Step 1 of 4: acetolactate synthase (EC 2.2.1.6). Genes: ilvB (CUTER_04720, A0A0G3HCC5), ilvH (CUTER_04725, A0A0G3HDZ5)
  2 pyruvate + H(+) = (2S)-2-acetolactate + CO2 [RHEA:25249]
Step 2 of 4: ketol-acid reductoisomerase (NADP(+)) (EC 1.1.1.86); ketol-acid reductoisomerase [NAD(P)(+)] (EC 1.1.1.383). Genes: ilvC (CUTER_04730, A0A0G3HC32)
  (2R)-2,3-dihydroxy-3-methylbutanoate + NADP(+) = (2S)-2-acetolactate + NADPH + H(+) [RHEA:22068]
  (2R,3R)-2,3-dihydroxy-3-methylpentanoate + NADP(+) = (S)-2-ethyl-2-hydroxy-3-oxobutanoate + NADPH + H(+) [RHEA:13493]
Step 3 of 4: dihydroxy-acid dehydratase (EC 4.2.1.9). Genes: ilvD (CUTER_04705, A0A0G3HC27)
  (2R,3R)-2,3-dihydroxy-3-methylpentanoate = (S)-3-methyl-2-oxopentanoate + H2O [RHEA:27694]
  (2R)-2,3-dihydroxy-3-methylbutanoate = 3-methyl-2-oxobutanoate + H2O [RHEA:24809]
Step 4 of 4: branched-chain-amino-acid transaminase (EC 2.6.1.42). Genes: ilvE (CUTER_07560, A0A0G3HDQ8)
  L-isoleucine + 2-oxoglutarate = (S)-3-methyl-2-oxopentanoate + L-glutamate [RHEA:24801]
  L-leucine + 2-oxoglutarate = 4-methyl-2-oxopentanoate + L-glutamate [RHEA:18321]
  L-valine + 2-oxoglutarate = 3-methyl-2-oxobutanoate + L-glutamate [RHEA:24813]

Pathway: L-valine biosynthesis (amino-acid biosynthesis) in Corynebacterium uterequi.
